Organism: Heterocephalus glaber
Source: Rat Genome Database Pathway Ontology annotations
Evidence codes: ISO sequence orthology

Genes annotated directly: ISO from SMPDB (20):
Col1a1 F10 F11 F12 F13a1 F13b F2 F3 F5 F7 F8 F9 Fga Fgb Fgg Ggcx Klkb1 Plat Plg Vkorc1

Pathway: tranexamic acid pharmacodynamics pathway
The pathway of tranexamic acid-target interaction and of the biochemical or physiological responses to drug. It is an inhibitor of plasminogen and used to treat bleeding conditions and in surgery to prevent excessive bleeding  Genetic variations can cause differences in the response of the organism to the drug.
Identifier: PW:0001788
Parent terms: is a tranexamic acid drug pathway
